EMBL GEMs Methylomonas denitrificans FJG1: Exchange and demand reactions
Organism: Methylomonas denitrificans FJG1
130 reactions.

Boundary reactions, extracellular space, both ways: D-Glucose; H2O; H+; 2-Phosphoglycolate; L-Leucine; 3-Oxoadipate; 4-Hydroxybenzaldehyde; Chloride; Acetaldehyde; Acetate; Phosphate; Ammonium; L-Malate; L-Asparagine; D-Alanine; L-Arginine; AMP; Cys-Gly; Maltose; Fe3+; L-Lysine; Ornithine; L-Aspartate; Arsenite; Arsenate; Potassium; Methanol; Butyrate (n-C4:0); Benzaldehyde; Benzoate; Calcium; Choline sulfate; Citrate; Magnesium; Mn2+; Co2+; Zinc; Succinate; Formate; Oxalate; CMP; CO2; Cu2+; Cu+; Cyanate; O2; L-Glutamate; Cytidine; Deoxyadenosine; DAMP; DCMP; Deoxycytidine; Dodecanoate (n-C12:0); DGMP; Deoxyguanosine; DTMP; Tetradecanoate (n-C14:0); Ethanolamine; Ethanol; H2; Fe2+; Fumarate; Glycerophosphoglycerol; D-Galactose; D-Galactarate; Reduced glutathione; D-Gluconate; D-Glucuronate; Glycine betaine; Glycerol; 4-Amino-4-deoxy-L-arabinose modified core oligosaccharide lipid A (G. metallireducens, variant 2); GMP; Guanine; Hydrogen sulfide; 4-Hydroxyphenylacetate; Hypoxanthine; L-Isoleucine; IMP; Myo-Inositol; KDO(2)-lipid IV(A); Lactose; D-Mannose 6-phosphate; Two linked disacharide pentapeptide murein units (uncrosslinked, middle of chain); Two disacharide linked murein units, pentapeptide crosslinked tetrapeptide (A2pm->D-ala) (middle of chain); Three disacharide linked murein units (pentapeptide crosslinked tetrapeptide (A2pm->D-ala) tetrapeptide corsslinked tetrapeptide (A2pm->D-ala)) (middle of chain); Two disacharide linked murein units, tetrapeptide corsslinked tetrapeptide (A2pm->D-ala) (middle of chain); Three disacharide linked murein units (tetrapeptide crosslinked tetrapeptide (A2pm->D-ala) & tetrapeptide corsslinked tetrapeptide (A2pm->D-ala)) (middle of chain); Two linked disacharide pentapeptide and tetrapeptide murein units (uncrosslinked, middle of chain); Two linked disacharide tetrapeptide murein units (uncrosslinked, middle of chain); Two linked disacharide tetrapeptide and tripeptide murein units (uncrosslinked, middle of chain); Two linked disacharide pentapeptide and tripeptide murein units (uncrosslinked, middle of chain); L-Methionine; Molybdate; Methanesulfonate; Nitrite; UMP; Nitrate; Uridine; Oxaloacetate; Undecaprenyl diphosphate galactose-rhamnose-mannose-abequose-acetyl; Orotate; Phenylacetic acid; Propionate (n-C3:0); Phenylpropanoate; L-Prolinylglycine; Pyruvate; Sulfate; Urate; L-Valine; Spermidine; Urea; Salmochelin-S4-Fe-III; Salmochelin-S4; D-Sorbitol; Sulfite; Sulfur; Thymidine; Toluene; Trehalose; Thiosulfate; Xanthosine 5'-phosphate; Xanthosine.

Boundary reactions, cytosol, leaves the system: 2-Octaprenyl-6-hydroxyphenol; P-Cresol; 4-Hydroxy-benzyl alcohol; 5'-deoxyribose; Bis-molybdopterin guanine dinucleotide; Heme O; Lipoate (protein bound); Siroheme.